One subsystem of modelBCMVA (27410/27410-2020-group-project-group-7_vibrio-natriegens), a genome-scale metabolic model of Vibrio natriegens NBRC 15636 = ATCC 14048 = DSM 759: 220 reactions and 12 genes (part 2 of 2).
The model file names no subsystems; reactions are grouped by the subsystem or pathway that their identifiers have in BiGG, VMH, KEGG or MetaCyc, so a group may be only a fragment of its pathway.

111. Glycolate transport via diffusion (extracellular to periplasm)
   Glycolate [extracellular space] <-> Glycolate [periplasm]
   Genes: WP_014233529.1 or WP_020333911.1 or WP_020335310.1

112. Glycerol transport via diffusion (extracellular to periplasm)
   Glycerol [extracellular space] <-> Glycerol [periplasm]
   Genes: WP_014231597.1 or WP_014233529.1 or WP_020333911.1 or WP_020335310.1 or WP_020335677.1

113. Glycine transport via diffusion (extracellular to periplasm)
   Glycine [extracellular space] <-> Glycine [periplasm]
   Genes: WP_014233529.1 or WP_020333911.1 or WP_020335310.1

114. GMP transport via diffusion (extracellular to periplasm)
   GMP [extracellular space] <-> GMP [periplasm]
   Genes: WP_014233529.1 or WP_020333911.1 or WP_020335310.1

115. Guanosine transport via diffusion (extracellular to periplasm)
   Guanosine [extracellular space] <-> Guanosine [periplasm]
   Genes: WP_014233529.1 or WP_020333911.1 or WP_020335310.1

116. Glutathione transport via diffusion (extracellular to periplasm)
   Reduced glutathione [extracellular space] <-> Reduced glutathione [periplasm]
   Genes: WP_014233529.1 or WP_020333911.1 or WP_020335310.1

117. Hydrogen peroxide transport via diffusion (external)
   Hydrogen peroxide [extracellular space] <-> Hydrogen peroxide [periplasm]
   Genes: WP_014233529.1 or WP_020333911.1 or WP_020335310.1

118. H2O transport via diffusion (extracellular to periplasm)
   H2O [extracellular space] <-> H2O [periplasm]
   Genes: WP_014231597.1 or WP_014233529.1 or WP_014233587.1 or WP_014233806.1 or WP_020333911.1 or WP_020335310.1 or WP_020335677.1 (can also be spontaneous)

119. H2s transport via diffusion (extracellular to periplasm)
   Hydrogen sulfide [extracellular space] <-> Hydrogen sulfide [periplasm]
   Genes: WP_014233529.1 or WP_020333911.1 or WP_020335310.1

120. Hydrogen transport via diffusion (extracellular to periplasm)
   H2 [extracellular space] <-> H2 [periplasm]
   Genes: WP_014231597.1 or WP_014233529.1 or WP_020333911.1 or WP_020335310.1 or WP_020335677.1

121. 3-hydroxycinnamic acid transport via diffusion (extracellular to periplasm)
   3-hydroxycinnamic acid [extracellular space] <-> 3-hydroxycinnamic acid [periplasm]
   Genes: WP_014233529.1 or WP_020333911.1 or WP_020335310.1

122. Mercury (Hg+2) transport via diffusion (extracellular to periplasm)
   Hg2+ [extracellular space] <-> Hg2+ [periplasm]
   Genes: WP_014233529.1 or WP_020333911.1 or WP_020335310.1

123. L-histidine transport via diffusion (extracellular to periplasm)
   L-Histidine [extracellular space] <-> L-Histidine [periplasm]
   Genes: WP_014233529.1 or WP_020333911.1 or WP_020335310.1

124. L-homoserine transport via diffusion (extracellular to periplasm)
   L-Homoserine [extracellular space] <-> L-Homoserine [periplasm]
   Genes: WP_014233529.1 or WP_020333911.1 or WP_020335310.1

125. 3-(3-hydroxyphenyl)propionate transport via diffusion (extracellular to periplasm)
   3-(3-hydroxy-phenyl)propionate [extracellular space] <-> 3-(3-hydroxy-phenyl)propionate [periplasm]
   Genes: WP_014233529.1 or WP_020333911.1 or WP_020335310.1

126. Proton transport via diffusion (extracellular to periplasm)
   H+ [extracellular space] <-> H+ [periplasm]
   Genes: WP_014231597.1 or WP_014233529.1 or WP_020333911.1 or WP_020335310.1 or WP_020335677.1

127. Hexanoate transport via diffusion (extracellular to periplasm)
   Hexanoate (n-C6:0) [extracellular space] <-> Hexanoate (n-C6:0) [periplasm]
   Genes: WP_014233529.1 or WP_020333911.1 or WP_020335310.1

128. Hypoxanthine transport via diffusion (extracellular to periplasm)
   Hypoxanthine [extracellular space] <-> Hypoxanthine [periplasm]
   Genes: WP_014231597.1 or WP_014233529.1 or WP_020333911.1 or WP_020335310.1 or WP_020335677.1

129. Citrate transport via diffusion extracellular to periplasm
   Isocitrate [extracellular space] <-> Isocitrate [periplasm]
   Genes: WP_014233529.1 or WP_020333911.1 or WP_020335310.1

130. L-isoleucine transport via diffusion (extracellular to periplasm)
   L-Isoleucine [extracellular space] <-> L-Isoleucine [periplasm]
   Genes: WP_014231597.1 or WP_014233529.1 or WP_020333911.1 or WP_020335310.1 or WP_020335677.1

131. IMP transport via diffusion (extracellular to periplasm)
   IMP [extracellular space] <-> IMP [periplasm]
   Genes: WP_014233529.1 or WP_020333911.1 or WP_020335310.1

132. Indole transport via diffusion (extracellular to periplasm)
   Indole [extracellular space] <-> Indole [periplasm]
   Genes: WP_014233529.1 or WP_020333911.1 or WP_020335310.1

133. Inositol transport via diffusion (extracellular to periplasm)
   Myo-Inositol [extracellular space] <-> Myo-Inositol [periplasm]
   Genes: WP_014233529.1 or WP_020333911.1 or WP_020335310.1

134. Isethionate transport via diffusion (extracellular to periplasm)
   Isethionic acid [extracellular space] <-> Isethionic acid [periplasm]
   Genes: WP_014231597.1 or WP_014233529.1 or WP_020333911.1 or WP_020335310.1 or WP_020335677.1

135. Potassium transport via diffusion (extracellular to periplasm)
   Potassium [extracellular space] <-> Potassium [periplasm]
   Genes: WP_014231597.1 or WP_014233529.1 or WP_020333911.1 or WP_020335310.1 or WP_020335677.1

136. L-alanyl-D-glutamate transport via diffusion (extracellular to periplasm)
   L-alanine-D-glutamate [extracellular space] <-> L-alanine-D-glutamate [periplasm]
   Genes: WP_014233529.1 or WP_020333911.1 or WP_020335310.1

137. L-alanyl-L-glutamate transport via diffusion (extracellular to periplasm)
   L-alanine-L-glutamate [extracellular space] <-> L-alanine-L-glutamate [periplasm]
   Genes: WP_014233529.1 or WP_020333911.1 or WP_020335310.1

138. Lactose transport via diffusion (extracellular to periplasm)
   Lactose [extracellular space] <-> Lactose [periplasm]
   Genes: WP_014233529.1 or WP_020333911.1 or WP_020335310.1

139. L-leucine transport via diffusion (extracellular to periplasm)
   L-Leucine [extracellular space] <-> L-Leucine [periplasm]
   Genes: WP_014231597.1 or WP_014233529.1 or WP_020333911.1 or WP_020335310.1 or WP_020335677.1

140. L-lactate transport via diffusion (extracellular to periplasm)
   L-Lactate [extracellular space] <-> L-Lactate [periplasm]
   Genes: WP_014233529.1 or WP_020333911.1 or WP_020335310.1

141. L-lysine transport via diffusion (extracellular to periplasm)
   L-Lysine [extracellular space] <-> L-Lysine [periplasm]
   Genes: WP_014231597.1 or WP_014233529.1 or WP_020333911.1 or WP_020335310.1 or WP_020335677.1

142. L-Lyxose transport via diffusion (extracellular to periplasm)
   L-Lyxose [extracellular space] <-> L-Lyxose [periplasm]
   Genes: WP_014233529.1 or WP_020333911.1 or WP_020335310.1

143. Malate transport via diffusion (extracellular to periplasm)
   L-Malate [extracellular space] <-> L-Malate [periplasm]
   Genes: WP_014233529.1 or WP_020333911.1 or WP_020335310.1

144. 2-O-alpha-mannosyl-D-glycerate transport via diffusion (extracellular to periplasm)
   2(alpha-D-Mannosyl)-D-glycerate [extracellular space] <-> 2(alpha-D-Mannosyl)-D-glycerate [periplasm]
   Genes: WP_014233529.1 or WP_020333911.1 or WP_020335310.1

145. D-mannose transport via diffusion (extracellular to periplasm)
   D-Mannose [extracellular space] <-> D-Mannose [periplasm]
   Genes: WP_014233529.1 or WP_020333911.1 or WP_020335310.1

146. Melibiose transport via diffusion (extracellular to periplasm)
   Melibiose [extracellular space] <-> Melibiose [periplasm]
   Genes: WP_014233529.1 or WP_020333911.1 or WP_020335310.1

147. Methanol transport via diffusion (extracellular to periplasm)
   Methanol [extracellular space] <-> Methanol [periplasm]
   Genes: WP_014231597.1 or WP_014233529.1 or WP_020333911.1 or WP_020335310.1 or WP_020335677.1

148. L-methionine transport via diffusion (extracellular to periplasm)
   L-Methionine [extracellular space] <-> L-Methionine [periplasm]
   Genes: WP_014233529.1 or WP_020333911.1 or WP_020335310.1

149. Magnesium (Mg+2) transport via diffusion (extracellular to periplasm)
   Magnesium [extracellular space] <-> Magnesium [periplasm]
   Genes: WP_014231597.1 or WP_014233529.1 or WP_020333911.1 or WP_020335310.1 or WP_020335677.1

150. Minocycline transport via diffusion (extracellular to periplasm)
   Minocycline [extracellular space] <-> Minocycline [periplasm]
   Genes: WP_014233529.1 or WP_020333911.1 or WP_020335310.1

151. Mannitol transport via diffusion (extracellular to periplasm)
   D-Mannitol [extracellular space] <-> D-Mannitol [periplasm]
   Genes: WP_014233529.1 or WP_020333911.1 or WP_020335310.1

152. Manganese (Mn+2) transport via diffusion (extracellular to periplasm)
   Mn2+ [extracellular space] <-> Mn2+ [periplasm]
   Genes: WP_014231597.1 or WP_014233529.1 or WP_020333911.1 or WP_020335310.1 or WP_020335677.1

153. Molybdate transport via diffusion (extracellular to periplasm)
   Molybdate [extracellular space] <-> Molybdate [periplasm]
   Genes: WP_014231597.1 or WP_014233529.1 or WP_020333911.1 or WP_020335310.1 or WP_020335677.1

154. Methanesulfonate transport via diffusion (extracellular to periplasm)
   Methanesulfonate [extracellular space] <-> Methanesulfonate [periplasm]
   Genes: WP_014231597.1 or WP_014233529.1 or WP_020333911.1 or WP_020335310.1 or WP_020335677.1

155. Nitrious oxide transport via diffusion (extracellular to periplasm)
   Nitrous oxide [extracellular space] <-> Nitrous oxide [periplasm]
   Genes: WP_014233529.1 or WP_020333911.1 or WP_020335310.1

156. Nicotinic acid transport via diffusion (extracellular to periplasm)
   Nicotinate [extracellular space] <-> Nicotinate [periplasm]
   Genes: WP_014233529.1 or WP_020333911.1 or WP_020335310.1

157. Sodium transport via diffusion (extracellular to periplasm)
   Sodium [extracellular space] <-> Sodium [periplasm]
   Genes: WP_014231597.1 or WP_014233529.1 or WP_020333911.1 or WP_020335310.1 or WP_020335677.1

158. Ammonia transport via diffusion (extracellular to periplasm)
   Ammonium [extracellular space] <-> Ammonium [periplasm]
   Genes: WP_014231597.1 or WP_014233529.1 or WP_020333911.1 or WP_020335310.1 or WP_020335677.1 (can also be spontaneous)

159. Nickel transport via diffusion (extracellular to periplasm)
   Nickel [extracellular space] <-> Nickel [periplasm]
   Genes: WP_014231597.1 or WP_014233529.1 or WP_020333911.1 or WP_020335310.1 or WP_020335677.1

160. NMN transport via diffusion (extracellular to periplasm)
   NMN [extracellular space] <-> NMN [periplasm]
   Genes: WP_014233529.1 or WP_020333911.1 or WP_020335310.1

161. Nitrite transport via diffusion (extracellular to periplasm)
   Nitrite [extracellular space] <-> Nitrite [periplasm]
   Genes: WP_014231597.1 or WP_014233529.1 or WP_020333911.1 or WP_020335310.1 or WP_020335677.1

162. Nitrate transport via diffusion (extracellular to periplasm)
   Nitrate [extracellular space] <-> Nitrate [periplasm]
   Genes: WP_014231597.1 or WP_014233529.1 or WP_020333911.1 or WP_020335310.1 or WP_020335677.1

163. Nitric oxide transport via diffusion (extracellular to periplasm)
   Nitric oxide [extracellular space] <-> Nitric oxide [periplasm]
   Genes: WP_014233529.1 or WP_020333911.1 or WP_020335310.1

164. Oxygen transport via diffusion (extracellular to periplasm)
   O2 [extracellular space] <-> O2 [periplasm]
   Genes: WP_014233529.1 or WP_020333911.1 or WP_020335310.1

165. Octanoate transport via diffusion (extracellular to periplasm)
   Octanoate (n-C8:0) [extracellular space] <-> Octanoate (n-C8:0) [periplasm]
   Genes: WP_014233529.1 or WP_020333911.1 or WP_020335310.1

166. Ornithine transport via diffusion (extracellular to periplasm)
   Ornithine [extracellular space] <-> Ornithine [periplasm]
   Genes: WP_014233529.1 or WP_020333911.1 or WP_020335310.1

167. Phenethylacetaldehyde transport via diffusion (extracellular to periplasm)
   Phenylacetaldehyde [extracellular space] <-> Phenylacetaldehyde [periplasm]
   Genes: WP_014233529.1 or WP_020333911.1 or WP_020335310.1

168. L-phenylalanine transport via diffusion (extracellular to periplasm)
   L-Phenylalanine [extracellular space] <-> L-Phenylalanine [periplasm]
   Genes: WP_014233529.1 or WP_020333911.1 or WP_020335310.1

169. Phosphate transport via diffusion (extracellular to periplasm)
   Phosphate [extracellular space] <-> Phosphate [periplasm]
   Genes: WP_014231597.1 or WP_014233529.1 or WP_020333911.1 or WP_020335310.1 or WP_020335677.1

170. Pantothenate transport via diffusion (extracellular to periplasm)
   (R)-Pantothenate [extracellular space] <-> (R)-Pantothenate [periplasm]
   Genes: WP_014233529.1 or WP_020333911.1 or WP_020335310.1

171. Propanal transport via diffusion (extracellular to periplasm)
   Propanal [extracellular space] <-> Propanal [periplasm]
   Genes: WP_014233529.1 or WP_020333911.1 or WP_020335310.1

172. Propionate transport via diffusion
   Propionate (n-C3:0) [extracellular space] <-> Propionate (n-C3:0) [periplasm]
   Genes: WP_014231597.1 or WP_014233529.1 or WP_020333911.1 or WP_020335310.1 or WP_020335677.1

173. 3-phenylpropionate transport via diffusion (extracellular to periplasm)
   Phenylpropanoate [extracellular space] <-> Phenylpropanoate [periplasm]
   Genes: WP_014233529.1 or WP_020333911.1 or WP_020335310.1

174. L-Prolinylglycine transport via diffusion (extracellular to periplasm)
   L-Prolinylglycine [extracellular space] <-> L-Prolinylglycine [periplasm]
   Genes: WP_014233529.1 or WP_020333911.1 or WP_020335310.1

175. L-proline transport via diffusion (extracellular to periplasm)
   L-Proline [extracellular space] <-> L-Proline [periplasm]
   Genes: WP_014233529.1 or WP_020333911.1 or WP_020335310.1

176. Putrescine transport via diffusion (extracellular to periplasm)
   Putrescine [extracellular space] <-> Putrescine [periplasm]
   Genes: WP_014233529.1 or WP_020333911.1 or WP_020335310.1

177. Pyridoxamine transport via diffusion (extracellular)
   Pyridoxamine [extracellular space] <-> Pyridoxamine [periplasm]
   Genes: WP_014233529.1 or WP_020333911.1 or WP_020335310.1

178. Pyruvate transport via diffusion (extracellular to periplasm)
   Pyruvate [extracellular space] <-> Pyruvate [periplasm]
   Genes: WP_014231597.1 or WP_014233529.1 or WP_020333911.1 or WP_020335310.1 or WP_020335677.1

179. Quinate transport via diffusion (extracellular to periplasm)
   Quinate [extracellular space] <-> Quinate [periplasm]
   Genes: WP_014233529.1 or WP_020333911.1 or WP_020335310.1

180. Raffinose transport transport via diffusion extracellular to periplasm
   Raffinose [extracellular space] <-> Raffinose [periplasm]
   Genes: WP_014233529.1 or WP_020333911.1 or WP_020334970.1 or WP_020335310.1

181. Ribose transport via diffusion (extracellular to periplasm)
   D-Ribose [extracellular space] <-> D-Ribose [periplasm]
   Genes: WP_014233529.1 or WP_020333911.1 or WP_020335310.1

182. Salicin transport transport via diffusion extracellular to periplasm
   Salicin [extracellular space] <-> Salicin [periplasm]
   Genes: WP_014233529.1 or WP_020333911.1 or WP_020334970.1 or WP_020335310.1

183. D-sorbitol transport via diffusion (extracellular to periplasm)
   D-Sorbitol [extracellular space] <-> D-Sorbitol [periplasm]
   Genes: WP_014233529.1 or WP_020333911.1 or WP_020335310.1

184. L-serine transport via diffusion (extracellular to periplasm)
   L-Serine [extracellular space] <-> L-Serine [periplasm]
   Genes: WP_014233529.1 or WP_020333911.1 or WP_020335310.1

185. Shikimate transport via diffusion (extracellular to periplasm)
   Shikimate [extracellular space] <-> Shikimate [periplasm]
   Genes: WP_014233529.1 or WP_020333911.1 or WP_020335310.1

186. Sulfite transport via diffusion (extracellular to periplasm)
   Sulfite [extracellular space] <-> Sulfite [periplasm]
   Genes: WP_014231597.1 or WP_014233529.1 or WP_020333911.1 or WP_020335310.1 or WP_020335677.1

187. Sulfate transport via diffusion (extracellular to periplasm)
   Sulfate [extracellular space] <-> Sulfate [periplasm]
   Genes: WP_014231597.1 or WP_014233529.1 or WP_020333911.1 or WP_020335310.1 or WP_020335677.1

188. Spermidine transport via diffusion (extracellular to periplasm)
   Spermidine [extracellular space] <-> Spermidine [periplasm]
   Genes: WP_014233529.1 or WP_020333911.1 or WP_020335310.1

189. Succinate transport via diffusion (extracellular to periplasm)
   Succinate [extracellular space] <-> Succinate [periplasm]
   Genes: WP_014233529.1 or WP_020333911.1 or WP_020335310.1

190. Sucrose transport transport via diffusion (extracellular to periplasm)
   Sucrose [extracellular space] <-> Sucrose [periplasm]
   Genes: WP_014233529.1 or WP_020333911.1 or WP_020334411.1 or WP_020335310.1

191. Sucrose transport via permease
   Sucrose [periplasm] -> Sucrose [cytosol]
   Genes: WP_020334143.1

192. D-tartrate transport via diffusion (extracellular to periplasm)
   D-tartrate [extracellular space] <-> D-tartrate [periplasm]
   Genes: WP_014233529.1 or WP_020333911.1 or WP_020335310.1

193. Taurine transport via diffusion (extracellular to periplasm)
   Taurine [extracellular space] <-> Taurine [periplasm]
   Genes: WP_014231597.1 or WP_014233529.1 or WP_020333911.1 or WP_020335310.1 or WP_020335677.1

194. Thiocyanate transport via diffusion (extracellular to periplasm)
   Thiocyanate [extracellular space] <-> Thiocyanate [periplasm]
   Genes: WP_014233529.1 or WP_020333911.1 or WP_020335310.1

195. Tetrathionate transport via diffusion extracellular to periplasm
   Tetrathionate [extracellular space] <-> Tetrathionate [periplasm]
   Genes: WP_014233529.1 or WP_020333911.1 or WP_020335310.1

196. Thymidine transport via diffusion (extracellular to periplasm)
   Thymidine [extracellular space] <-> Thymidine [periplasm]
   Genes: WP_014233529.1 or WP_020333911.1 or WP_020335310.1

197. Thiamine transport via diffusion (extracellular to periplasm)
   Thiamin [extracellular space] <-> Thiamin [periplasm]
   Genes: WP_014233529.1 or WP_020333911.1 or WP_020335310.1

198. L-threonine transport via diffusion (extracellular to periplasm)
   L-Threonine [extracellular space] <-> L-Threonine [periplasm]
   Genes: WP_014233529.1 or WP_020333911.1 or WP_020335310.1

199. Trimethylamine N-oxide transport via diffusion (extracellular to periplasm)
   Trimethylamine N-oxide [extracellular space] <-> Trimethylamine N-oxide [periplasm]
   Genes: WP_014233529.1 or WP_020333911.1 or WP_020335310.1

200. Trimethylamine transport via diffusion (extracellular to periplasm)
   Trimethylamine [extracellular space] <-> Trimethylamine [periplasm]
   Genes: WP_014233529.1 or WP_020333911.1 or WP_020335310.1

201. Trehalose transport via diffusion (extracellular to periplasm)
   Trehalose [extracellular space] <-> Trehalose [periplasm]
   Genes: WP_014233529.1 or WP_020333911.1 or WP_020335310.1

202. L-tryptophan transport via diffusion (extracellular to periplasm)
   L-Tryptophan [extracellular space] <-> L-Tryptophan [periplasm]
   Genes: WP_014233529.1 or WP_020333911.1 or WP_020335310.1

203. Thiosulfate transport via diffusion (extracellular to periplasm)
   Thiosulfate [extracellular space] <-> Thiosulfate [periplasm]
   Genes: WP_014231597.1 or WP_014233529.1 or WP_020333911.1 or WP_020335310.1 or WP_020335677.1

204. Tetracycline transport via diffusion (extracellular to periplasm)
   Tetracycline [extracellular space] <-> Tetracycline [periplasm]
   Genes: WP_014233529.1 or WP_020333911.1 or WP_020335310.1

205. Tyramine transport via diffusion (extracellular to periplasm)
   Tyramine [extracellular space] <-> Tyramine [periplasm]
   Genes: WP_014233529.1 or WP_020333911.1 or WP_020335310.1

206. L-tyrosine transport via diffusion (extracellular to periplasm)
   L-Tyrosine [extracellular space] <-> L-Tyrosine [periplasm]
   Genes: WP_014233529.1 or WP_020333911.1 or WP_020335310.1

207. UDP-N-acetyl-D-glucosamine transport via diffusion (extracellular to periplasm)
   UDP-N-acetyl-D-glucosamine [extracellular space] <-> UDP-N-acetyl-D-glucosamine [periplasm]
   Genes: WP_014233529.1 or WP_020333911.1 or WP_020335310.1

208. UDP-N-acetyl-D-galactosamine transport via diffusion (extracellular to periplasm)
   UDP-N-acetyl-D-galactosamine [extracellular space] <-> UDP-N-acetyl-D-galactosamine [periplasm]
   Genes: WP_014233529.1 or WP_020333911.1 or WP_020335310.1

209. UDPgalactose transport via diffusion (extracellular to periplasm)
   UDPgalactose [extracellular space] <-> UDPgalactose [periplasm]
   Genes: WP_014233529.1 or WP_020333911.1 or WP_020335310.1

210. UDP-D-glucuronate transport via diffusion (extracellular to periplasm)
   UDP-D-glucuronate [extracellular space] <-> UDP-D-glucuronate [periplasm]
   Genes: WP_014233529.1 or WP_020333911.1 or WP_020335310.1

211. UDPglucose transport via diffusion (extracellular to periplasm)
   UDPglucose [extracellular space] <-> UDPglucose [periplasm]
   Genes: WP_014233529.1 or WP_020333911.1 or WP_020335310.1

212. UMP transport via diffusion (extracellular to periplasm)
   UMP [extracellular space] <-> UMP [periplasm]
   Genes: WP_014233529.1 or WP_020333911.1 or WP_020335310.1

213. Urea transport via diffusion (extracellular to periplasm)
   Urea [extracellular space] <-> Urea [periplasm]
   Genes: WP_014233529.1 or WP_020333911.1 or WP_020335310.1

214. L-valine transport via diffusion (extracellular to periplasm)
   L-Valine [extracellular space] <-> L-Valine [periplasm]
   Genes: WP_014231597.1 or WP_014233529.1 or WP_020333911.1 or WP_020335310.1 or WP_020335677.1

215. Xanthine transport via diffusion (extracellular to periplasm)
   Xanthine [extracellular space] <-> Xanthine [periplasm]
   Genes: WP_014233529.1 or WP_020333911.1 or WP_020335310.1

216. XMP transport via diffusion (extracellular to periplasm)
   Xanthosine 5'-phosphate [extracellular space] <-> Xanthosine 5'-phosphate [periplasm]
   Genes: WP_014233529.1 or WP_020333911.1 or WP_020335310.1

217. Xanthosine transport via diffusion (extracellular to periplasm)
   Xanthosine [extracellular space] <-> Xanthosine [periplasm]
   Genes: WP_014233529.1 or WP_020333911.1 or WP_020335310.1

218. D-xylose transport via diffusion (extracellular to periplasm)
   D-Xylose [extracellular space] <-> D-Xylose [periplasm]
   Genes: WP_014233529.1 or WP_020333911.1 or WP_020335310.1

219. L-xylulose transport via diffusion (extracellular to periplasm)
   L-Xylulose [extracellular space] <-> L-Xylulose [periplasm]
   Genes: WP_014233529.1 or WP_020333911.1 or WP_020335310.1

220. Zinc (Zn+2) transport via diffusion (extracellular to periplasm)
   Zinc [extracellular space] <-> Zinc [periplasm]
   Genes: WP_014231597.1 or WP_014233529.1 or WP_020333911.1 or WP_020335310.1 or WP_020335677.1

Subsystem: Transport, Outer Membrane Porin